# Pyrimidine metabolism - Bifidobacterium longum subsp. longum KACC 91563
KEGG pathway blk00240
Organism: Bifidobacterium longum subsp. longum KACC 91563 (Prokaryotes > Bacteria > Actinomycetota > Bifidobacterium)
Derived from the reference map by orthology, which does not show that the pathway is active here.
Class: Metabolism > Nucleotide metabolism

De novo pyrimidine biosynthesis, glutamine (+ PRPP) => UMP (module M00051, complete in this genome):
(1) L-Glutamine => Carbamoyl phosphate. 2 ATP + L-Glutamine + HCO3- + H2O <=> 2 ADP + Orthophosphate + L-Glutamate + Carbamoyl phosphate (R00575, EC 6.3.5.5). Catalysed by carbamoyl-phosphate synthase large subunit: carB (BLNIAS_00821); carbamoyl-phosphate synthase small subunit: BLNIAS_00818.
(2) Carbamoyl phosphate => N-Carbamoyl-L-aspartate. Carbamoyl phosphate + L-Aspartate <=> Orthophosphate + N-Carbamoyl-L-aspartate (R01397, EC 2.1.3.2). Catalysed by aspartate carbamoyltransferase catalytic subunit: BLNIAS_01543; aspartate carbamoyltransferase regulatory subunit: BLNIAS_01542.
(3) N-Carbamoyl-L-aspartate <=> (S)-Dihydroorotate. (S)-Dihydroorotate + H2O <=> N-Carbamoyl-L-aspartate (R01993, EC 3.5.2.3). Catalysed by dihydroorotase: BLNIAS_01541.
(4) (S)-Dihydroorotate <=> Orotate. (S)-Dihydroorotate + Quinone <=> Orotate + Hydroquinone (R01868, EC 1.3.5.2). Catalysed by dihydroorotate dehydrogenase: BLNIAS_02205. Alternatively: (S)-Dihydroorotate + NAD+ <=> Orotate + H+ + NADH (R01869, EC 1.3.1.14). Catalysed by dihydroorotate dehydrogenase (NAD+) catalytic subunit: BLNIAS_01535.
(5) Orotate + 5-Phospho-alpha-D-ribose 1-diphosphate <=> Orotidine 5'-phosphate. Orotidine 5'-phosphate + Diphosphate <=> Orotate + 5-Phospho-alpha-D-ribose 1-diphosphate (R01870, EC 2.4.2.10). Catalysed by orotate phosphoribosyltransferase: BLNIAS_01533.
(6) Orotidine 5'-phosphate => UMP. Orotidine 5'-phosphate <=> UMP + CO2 (R00965, EC 4.1.1.23). Catalysed by orotidine-5'-phosphate decarboxylase: BLNIAS_00823, BLNIAS_01538.

Pyrimidine deoxyribonucleotide biosynthesis, UDP => dTTP (module M00938, partly present):
(1) UDP => dUDP. dUDP + Thioredoxin disulfide + H2O <=> Thioredoxin + UDP (R02018, EC 1.17.4.1). Catalysed by ribonucleoside-diphosphate reductase alpha chain: BLNIAS_02891; ribonucleoside-diphosphate reductase beta chain: BLNIAS_02893.
(2) dUDP <=> dUTP. Reaction R02331. No gene is listed for this step.
(3) dUTP => dUMP. dUTP + H2O <=> dUMP + Diphosphate (R02100, EC 3.6.1.23). Catalysed by dUTP diphosphatase: BLNIAS_01162.
(4) dUMP => dTMP. dUMP + 5,10-Methylenetetrahydrofolate <=> Dihydrofolate + dTMP (R02101, EC 2.1.1.45). Catalysed by thymidylate synthase: BLNIAS_00403.
(5) dTMP => dTDP. ATP + dTMP <=> ADP + dTDP (R02094, EC 2.7.4.9). Catalysed by dTMP kinase: BLNIAS_02590.
(6) dTDP <=> dTTP. Reaction R02093. No gene is listed for this step.

Pyrimidine ribonucleotide biosynthesis, UMP => UDP/UTP,CDP/CTP (module M00052, partly present):
(1) UMP <=> UDP. ATP + UMP <=> ADP + UDP (R00158, EC 2.7.4.22). Catalysed by uridylate kinase: BLNIAS_01309.
(2) UDP <=> UTP. Reaction R00156. No gene is listed for this step.
(3) UTP => CTP. ATP + UTP + Ammonia <=> ADP + Orthophosphate + CTP (R00571, EC 6.3.4.2). Catalysed by CTP synthase: BLNIAS_01656. Alternatively: ATP + UTP + L-Glutamine + H2O <=> ADP + Orthophosphate + CTP + L-Glutamate (R00573, EC 6.3.4.2). Catalysed by CTP synthase: BLNIAS_01656.
(4) CTP <=> CDP. Reaction R00570. No gene is listed for this step.

Further reactions:
- Uracil => UMP. UMP + Diphosphate <=> Uracil + 5-Phospho-alpha-D-ribose 1-diphosphate (R00966, EC 2.4.2.9). Catalysed by uracil phosphoribosyltransferase: upp (BLNIAS_00124).
- dUMP => dUDP. ATP + dUMP <=> ADP + dUDP (R02098, EC 2.7.4.9). Catalysed by dTMP kinase: BLNIAS_02590.
- UTP => dUTP. UTP + Formate <=> dUTP + CO2 + H2O (R11635, EC 1.1.98.6). Catalysed by ribonucleoside-triphosphate reductase (formate): nrdD (BLNIAS_00588).
- Cytosine => Uracil. Cytosine + H2O <=> Uracil + Ammonia (R00974, EC 3.5.4.1). Catalysed by cytosine/creatinine deaminase: BLNIAS_00723.
- CDP => dCDP. dCDP + Thioredoxin disulfide + H2O <=> Thioredoxin + CDP (R02024, EC 1.17.4.1). Catalysed by ribonucleoside-diphosphate reductase alpha chain: BLNIAS_02891; ribonucleoside-diphosphate reductase beta chain: BLNIAS_02893.
- dCTP => dUTP. dCTP + H2O <=> dUTP + Ammonia (R02325, EC 3.5.4.13). Catalysed by dCTP deaminase: BLNIAS_02921.
- CTP => dCTP. CTP + Formate <=> dCTP + CO2 + H2O (R11636, EC 1.1.98.6). Catalysed by ribonucleoside-triphosphate reductase (formate): nrdD.
- 5-Methylcytosine => Thymine. 5-Methylcytosine + H2O <=> Thymine + Ammonia (R01411, EC 3.5.4.1). Catalysed by cytosine/creatinine deaminase: BLNIAS_00723.

Modules complete in this genome:
- De novo pyrimidine biosynthesis, glutamine (+ PRPP) => UMP (M00051)
